Organism: Lupinus albus
Source: MapMan bin assignment (PLAZA 5.0)

Genes assigned to this bin (1):
- Lalb_Chr20g0115061

MapMan bin: RNA processing > RNA surveillance > exosome complex > associated co-factor activities > SUPERKILLER (SKI) regulation complex > RNA helicase component SKI2
Identifier: 16.4.1.2.6.1
Parent bin: RNA processing > RNA surveillance > exosome complex > associated co-factor activities > SUPERKILLER (SKI) regulation complex
